MapMan bin: Coenzyme metabolism > chlorophyll metabolism > chlorophyll catabolism > PAO-phyllobilin pathway > pheophytin pheophorbide hydrolase (PPH)
Species: Medicago truncatula
Database: MapMan bin assignment (PLAZA 5.0)
Identifier: 7.13.2.5.2
Parent bin: Coenzyme metabolism > chlorophyll metabolism > chlorophyll catabolism > PAO-phyllobilin pathway

Genes assigned to this bin (1):
- Medtr3g034670
